Sulfoquinovose metabolism - Rhodoferax mekongensis
KEGG pathway rmk00566
Organism: Rhodoferax mekongensis (Prokaryotes > Bacteria > Betaproteobacteria > Rhodoferax)
The steps and any description are KEGG's general ones. This genome's genes are matched to them by orthology.

Reactions:
- D-Glucose 1-phosphate => UDP-glucose. UTP + D-Glucose 1-phosphate <=> Diphosphate + UDP-glucose (R00289, EC 2.7.7.9). Catalysed by UTP---glucose-1-phosphate uridylyltransferase: RAN89_07520.
- (2R)-3-Sulfolactate <=> 3-Sulfopyruvate. (2R)-3-Sulfolactate + NAD+ <=> 3-Sulfopyruvate + NADH + H+ (R07136, EC 1.1.1.37). Catalysed by malate dehydrogenase: RAN89_09095.
